Organism: Oryza brachyantha
Source: MapMan bin assignment (PLAZA 5.0)

Genes assigned to this bin (1):
- LOC102709033 (short integuments 2, mitochondrial)

MapMan bin: Protein biosynthesis > organelle machinery > mitochondrial ribosome > mitochondrial ribosome-associated proteins > ribosome biogenesis GTPase (SIN2)
Identifier: 17.7.1.3.3
Parent bin: Protein biosynthesis > organelle machinery > mitochondrial ribosome > mitochondrial ribosome-associated proteins
